AMP biosynthesis via de novo pathway in Gelatoporia subvermispora B

Class: Purine metabolism. Proteins placed by automatic annotation (unreviewed entries).

Sub-pathway: AMP from IMP
Step 1 of 2: adenylosuccinate synthase (EC 6.3.4.4). Genes: CERSUDRAFT_113196 (M2RHR9)
  IMP + L-aspartate + GTP = N(6)-(1,2-dicarboxyethyl)-AMP + GDP + phosphate + 2 H(+) [RHEA:15753]
Step 2 of 2: adenylosuccinate lyase (EC 4.3.2.2). Genes: CERSUDRAFT_118523 (M2Q7M4)
  (2S)-2-[5-amino-1-(5-phospho-beta-D-ribosyl)imidazole-4-carboxamido]succinate = 5-amino-1-(5-phospho-beta-D-ribosyl)imidazole-4-carboxamide + fumarate [RHEA:23920]
  N(6)-(1,2-dicarboxyethyl)-AMP = fumarate + AMP [RHEA:16853]
